Pathway: Inositol phosphate metabolism - Embleya australiensis MST-111070
KEGG pathway eaus00562
Organism: Embleya australiensis MST-111070
Derived from the reference map by orthology, which does not show that the pathway is active here.
Only part of this genome's gene assignments is listed here.
Class: Metabolism > Carbohydrate metabolism

Reactions:
  2-Deoxy-5-keto-D-gluconic acid => 2-Deoxy-5-keto-D-gluconic acid 6-phosphate. 2-Deoxy-5-keto-D-gluconic acid + ATP <=> 2-Deoxy-5-keto-D-gluconic acid 6-phosphate + ADP (R05661, EC 2.7.1.92). Catalysed by 5-dehydro-2-deoxygluconokinase: iolC (ACMXN5_33760), iolC (ACMXN5_43090).
